One subsystem of EMBL GEMs Leifsonia rubra CMS 76R, a genome-scale metabolic model of Leifsonia rubra CMS 76R: 3 reactions and 4 genes.
The model file names no subsystems; reactions are grouped by the subsystem or pathway that their identifiers have in BiGG, VMH, KEGG or MetaCyc, so a group may be only a fragment of its pathway.

1. Acyl-CoA dehydrogenase (butanoyl-CoA), EC 1.3.99.2
   Crotonoyl-CoA + H+ + NADH => Butanoyl-CoA + NAD+  (cytosol)
   Genes: WP_021808887.1 or WP_021809915.1

2. Acyl-CoA dehydrogenase (hexanoyl-CoA), EC 1.3.1.44
   H+ + Trans-Hex-2-enoyl-CoA + NADH => Hexanoyl-CoA (n-C6:0CoA) + NAD+  (cytosol)
   Genes: WP_021808887.1

3. Fatty acid  CoA ligase  tetradecanoate
   ATP + CoA + Tetradecanoate (n-C14:0) => AMP + Diphosphate + Tetradecanoyl-CoA (n-C14:0CoA)  (cytosol)
   Genes: WP_021809828.1 or WP_035898471.1

Subsystem: Fatty Acid Degradation